Lipoprotein biosynthesis (N-acyl transfer) in Myceligenerans xiligouense

Class: Protein modification. Proteins placed by automatic annotation (unreviewed entries).

Member: apolipoprotein N-acyltransferase (EC 2.3.1.269). Genes: lnt (EDD34_2183, A0A3N4Z899)
  N-terminal S-1,2-diacyl-sn-glyceryl-L-cysteinyl-[lipoprotein] + a glycerophospholipid = N-acyl-S-1,2-diacyl-sn-glyceryl-L-cysteinyl-[lipoprotein] + a 2-acyl-sn-glycero-3-phospholipid + H(+) [RHEA:48228]
